L-lysine biosynthesis via DAP pathway in Liquorilactobacillus oeni DSM 19972

Class: Amino-acid biosynthesis. Proteins placed by automatic annotation (unreviewed entries).

Sub-pathway: (S)-tetrahydrodipicolinate from L-aspartate
Step 1 of 4: aspartate kinase (EC 2.7.2.4). Genes: FD46_GL001691 (A0A0R1M8P9), FD46_GL001813 (A0A0R1M9D8)
  L-aspartate + ATP = 4-phospho-L-aspartate + ADP [RHEA:23776]
Step 2 of 4: aspartate-semialdehyde dehydrogenase (EC 1.2.1.11). Genes: asd (FD46_GL001762, A0A0R1MH48)
  L-aspartate 4-semialdehyde + phosphate + NADP(+) = 4-phospho-L-aspartate + NADPH + H(+) [RHEA:24284]
Step 3 of 4: 4-hydroxy-tetrahydrodipicolinate synthase (EC 4.3.3.7). Genes: dapA (FD46_GL001761, A0A0R1MFE3)
  L-aspartate 4-semialdehyde + pyruvate = (2S,4S)-4-hydroxy-2,3,4,5-tetrahydrodipicolinate + H2O + H(+) [RHEA:34171]
Step 4 of 4: 4-hydroxy-tetrahydrodipicolinate reductase (EC 1.17.1.8). Genes: dapB (FD46_GL001485, A0A0R1M8F9)
  (S)-2,3,4,5-tetrahydrodipicolinate + NADP(+) + H2O = (2S,4S)-4-hydroxy-2,3,4,5-tetrahydrodipicolinate + NADPH + H(+) [RHEA:35331]
  (S)-2,3,4,5-tetrahydrodipicolinate + NAD(+) + H2O = (2S,4S)-4-hydroxy-2,3,4,5-tetrahydrodipicolinate + NADH + H(+) [RHEA:35323]

Sub-pathway: LL-2,6-diaminopimelate from (S)-tetrahydrodipicolinate (acetylase route)
Step 1 of 3: tetrahydrodipicolinate N-acetyltransferase (EC 2.3.1.89). Genes: dapH (FD46_GL000133, A0A0R1M779)
  (S)-2,3,4,5-tetrahydrodipicolinate + acetyl-CoA + H2O = L-2-acetamido-6-oxoheptanedioate + CoA [RHEA:13085]
Step 3 of 3: N-acetyldiaminopimelate deacetylase (EC 3.5.1.47). Genes: FD46_GL000134 (A0A0R1M759)
  N-acetyl-(2S,6S)-2,6-diaminopimelate + H2O = (2S,6S)-2,6-diaminopimelate + acetate [RHEA:20405]

Sub-pathway: LL-2,6-diaminopimelate from (S)-tetrahydrodipicolinate (succinylase route)
Step 3 of 3: succinyl-diaminopimelate desuccinylase (EC 3.5.1.18). Genes: FD46_GL000864 (A0A0R1MC94), FD46_GL001677 (A0A0R1MH63), FD46_GL000711 (A0A0R1ML31)
  N-succinyl-(2S,6S)-2,6-diaminopimelate + H2O = (2S,6S)-2,6-diaminopimelate + succinate [RHEA:22608]

Sub-pathway: DL-2,6-diaminopimelate from LL-2,6-diaminopimelate
Step 1 of 1: diaminopimelate epimerase (EC 5.1.1.7). Genes: dapF (FD46_GL001794, A0A0R1MFH2)
  (2S,6S)-2,6-diaminopimelate = meso-2,6-diaminopimelate [RHEA:15393]

Sub-pathway: L-lysine from DL-2,6-diaminopimelate
Step 1 of 1: diaminopimelate decarboxylase (EC 4.1.1.20). Genes: lysA (FD46_GL001333, A0A0R1MFW0)
  meso-2,6-diaminopimelate + H(+) = L-lysine + CO2 [RHEA:15101]
